Reactions with no subsystem in Bacteroides fragilis ERR2221298
Subsystem of AGORA2 Bacteroides fragilis ERR2221298, a genome-scale metabolic model of Bacteroides fragilis ERR2221298, version 2.01. It holds 12 reactions and 3 genes.

reaction | equation | compartment | EC | gene rule | PMID
ATP synthase (four protons for one ATP), periplasmatic | ADP [cytosol] + 4 H+ [periplasm] + phosphate [cytosol] → ATP [cytosol] + H2O [cytosol] + 3 H+ [cytosol] | several | - | - | -
cytochrome oxidase bd (ubiquinol-8: 2 protons), periplasmatic | 2 H+ [cytosol] + 0.5 O2 [cytosol] + Ubiquinol-8 [cytosol] → H2O [cytosol] + 2 H+ [periplasm] + Ubiquinone-8 [cytosol] | several | - | - | -
hydrogen:ferredoxin oxidoreductase | Reduced ferredoxin → Oxidized ferredoxin + Hydrogen | cytosol | 1.12.7.2 | - | -
hydrogenase (ubiquinone-8: 2 protons), periplasmatic | Hydrogen [cytosol] + 2 H+ [cytosol] + Ubiquinone-8 [cytosol] → 2 H+ [periplasm] + Ubiquinol-8 [cytosol] | several | - | - | -
NADH dehydrogenase (ubiquinone-8 ) | H+ + NADH + Ubiquinone-8 → NAD+ + Ubiquinol-8 | cytosol | 1.6.5.3 | ERR2221298.contigs.RAST.CDS.1454 | -
NADH dehydrogenase (ubiquinone-8 & 3.5 protons), periplasmatic | 4.5 H+ [cytosol] + NADH [cytosol] + Ubiquinone-8 [cytosol] → 3.5 H+ [periplasm] + NAD+ [cytosol] + Ubiquinol-8 [cytosol] | several | - | - | -
NADH dehydrogenase (demethylmenaquinone-8 & 0 protons) | 2-Demethylmenaquinone 8 + H+ + NADH → 2-Demethylmenaquinol 8 + NAD+ | cytosol | 1.6.5.3 | ERR2221298.contigs.RAST.CDS.1454 | -
Nitrate reductase (Ubiquinol-8), periplasmatic | 2 H+ [cytosol] + Nitrate [cytosol] + Ubiquinol-8 [cytosol] → H2O [cytosol] + 2 H+ [periplasm] + Nitrite [cytosol] + Ubiquinone-8 [cytosol] | several | - | - | -
Cytochrome c nitrite reductase | 6 Ferricytochrome c + 2 H2O + Ammonium ⇌ 6 Ferrocytochrome C + 8 H+ + Nitrite | cytosol | 1.7.2.2 | ERR2221298.contigs.RAST.CDS.1971 or ERR2221298.contigs.RAST.CDS.1958 | -
cytochrome oxidase bd (menaquinol-8: 2 protons), periplasmatic | 2 H+ [cytosol] + Menaquinol 8 [cytosol] + 0.5 O2 [cytosol] → H2O [cytosol] + 2 H+ [periplasm] + Menaquinone 8 [cytosol] | several | - | - | -
NADH dehydrogenase (menaquinone-8 & 0 protons) | H+ + Menaquinone 8 + NADH → Menaquinol 8 + NAD+ | cytosol | 1.6.5.3 | ERR2221298.contigs.RAST.CDS.1454 | -
bio1 | 0.0030965 10-Formyltetrahydrofolate + 0.0030965 2-Demethylmenaquinone 8 + 0.0030965 5-Methyltetrahydrofolate + 0.0030965 acyl carrier protein + 0.025011 Peptidoglycan polymer (n subunits) + 0.0030965 Adenosylcobalamin + 0.42793 L-alanine + 0.0030965 S-Adenosyl-L-methionine + 0.2467 L-arginine + 0.20083 L-asparagine + 0.20083 L-aspartate + 40.1102 ATP + 0.0030965 calcium(2+) + 0.0030965 Chloride + 0.010648 cardiolipin (tetraoctadecanoyl, n-C18:0) + 0.010648 cardiolipin (14-methyl-hexadecanoyl, anteiso-C17) + 0.010648 cardiolipin (15-methyl-hexadecanoyl, iso-C17) + 0.0030965 CoA + 0.0030965 Co2+ + 0.025011 core oligosaccharide lipid A + 0.084104 CTP + 0.0030965 Cu2+ + 0.076147 L-cysteine + 0.018129 dATP + 0.013915 dCTP + 0.013915 dGTP + DNA replication + 0.02504 dTDP-L-rhamnose + 0.018129 dTTP + 0.0030965 FAD + 0.0030965 Fe2+ + 0.0030965 Fe3+ + 0.21909 L-glutamine + 0.21909 L-glutamate + 0.50987 Glycine + 0.0030965 Reduced glutathione + 0.13541 GTP + 35.5403 H2O + 0.079264 L-histidine + 0.2418 L-isoleucine + 0.0030965 potassium + 0.02504 KDO(2)-lipid IV(A) with laurate + 0.37539 L-leucine + 0.28544 L-lysine + 0.1278 L-methionine + 0.0030965 magnesium + 0.0030965 Mn2+ + 0.0030965 Menaquinone 8 + 0.0030965 NAD+ + 0.0030965 NADP+ + 0.010648 phosphatidylethanolamine (dioctadecanoyl, n-C18:0) + 0.010648 Phosphatidylethanolamine (14-methyl-hexadecanoyl, anteiso-C17) + 0.010648 Phosphatidylethanolamine (15-methyl-hexadecanoyl, iso-C17) + 0.010648 Phosphatidylglycerol (dioctadecanoyl, n-C18:0) + 0.010648 Phosphatidylglycerol (14-methyl-hexadecanoyl, anteiso-C17) + 0.010648 Phosphatidylglycerol (15-methyl-hexadecanoyl, iso-C17) + 0.15452 L-phenylalanine + 0.0030965 Protoheme + 0.18435 L-proline + Protein biosynthesis + 0.0030965 Putrescine + 0.0030965 Pyridoxal 5-phosphate + 0.0030965 Ubiquinone-8 + 0.0030965 Riboflavin + RNA transcription + 0.17946 L-serine + 0.0030965 Siroheme + 0.0030965 sulfate + 0.0030965 Spermidine + 0.0030965 5,6,7,8-Tetrahydrofolate + 0.0030965 Thiamine diphosphate + 0.21107 L-threonine + 0.047202 L-tryptophan + 0.12068 L-tyrosine + 0.025011 Undecaprenyl diphosphate + 0.090832 UTP + 0.35223 L-valine + 0.0030965 Zinc → 0.025011 Peptidoglycan polymer (n-1 subunits) + 40 ADP + 0.0030965 apoprotein + Produced biomass + 0.0030965 Cobinamide + 0.0030965 5,6-Dimethylbenzimidazole + 40 H+ + 39.9969 phosphate + 0.48461 Diphosphate | cytosol | - | - | -